# Phenylalanine metabolism - Microbacterium esteraromaticum
KEGG pathway mest00360
Organism: Microbacterium esteraromaticum (Prokaryotes > Bacteria > Actinomycetota > Microbacterium)
Projected from a reference pathway through KEGG orthologs, so not all of it need apply to this organism.
Class: Metabolism > Amino acid metabolism

[Phenylacetate degradation, phenylaxetate => acetyl-CoA/succinyl-CoA (module M00878, partly present)]
1) Phenylacetic acid => Phenylacetyl-CoA. Reaction R02539. No gene is listed for this step.
2) Phenylacetyl-CoA => 2-(1,2-Epoxy-1,2-dihydrophenyl)acetyl-CoA. Phenylacetyl-CoA + Oxygen + NADPH + H+ <=> 2-(1,2-Epoxy-1,2-dihydrophenyl)acetyl-CoA + H2O + NADP+ (R09838, EC 1.14.13.149). Catalysed by ring-1,2-phenylacetyl-CoA epoxidase subunit PaaA: paaA (PTQ19_04065); ring-1,2-phenylacetyl-CoA epoxidase subunit PaaB: paaB (PTQ19_04060); ring-1,2-phenylacetyl-CoA epoxidase subunit PaaC: paaC (PTQ19_04055); ring-1,2-phenylacetyl-CoA epoxidase subunit PaaD: paaJ (PTQ19_04050); ring-1,2-phenylacetyl-CoA epoxidase subunit PaaE: paaK (PTQ19_04045).
3) 2-(1,2-Epoxy-1,2-dihydrophenyl)acetyl-CoA <=> 2-Oxepin-2(3H)-ylideneacetyl-CoA (R09837, EC 5.3.3.18). Catalysed by 2-(1,2-epoxy-1,2-dihydrophenyl)acetyl-CoA isomerase: PTQ19_03030.
4) 2-Oxepin-2(3H)-ylideneacetyl-CoA => 3-Oxo-5,6-dehydrosuberyl-CoA semialdehyde. 2-Oxepin-2(3H)-ylideneacetyl-CoA + H2O <=> 3-Oxo-5,6-dehydrosuberyl-CoA semialdehyde (R09836, EC 3.3.2.12). Catalysed by oxepin-CoA hydrolase / 3-oxo-5,6-dehydrosuberyl-CoA semialdehyde dehydrogenase: paaZ (PTQ19_04085).
5) 3-Oxo-5,6-dehydrosuberyl-CoA semialdehyde => 3-Oxo-5,6-dehydrosuberyl-CoA. 3-Oxo-5,6-dehydrosuberyl-CoA semialdehyde + NADP+ + H2O <=> 3-Oxo-5,6-dehydrosuberyl-CoA + NADPH + H+ (R09820, EC 1.2.1.91). Catalysed by oxepin-CoA hydrolase / 3-oxo-5,6-dehydrosuberyl-CoA semialdehyde dehydrogenase: paaZ.
6) 3-Oxo-5,6-dehydrosuberyl-CoA => 5-Carboxy-2-pentenoyl-CoA. 3-Oxo-5,6-dehydrosuberyl-CoA + CoA <=> 5-Carboxy-2-pentenoyl-CoA + Acetyl-CoA (R09839, EC 2.3.1.223). Catalysed by 2-(1,2-epoxy-1,2-dihydrophenyl)acetyl-CoA isomerase: PTQ19_03030.
7) 5-Carboxy-2-pentenoyl-CoA => (3S)-3-Hydroxyadipyl-CoA. 5-Carboxy-2-pentenoyl-CoA + H2O <=> (3S)-3-Hydroxyadipyl-CoA (R06942, EC 4.2.1.17). Catalysed by enoyl-CoA hydratase: PTQ19_13670.
8) (3S)-3-Hydroxyadipyl-CoA => 3-Oxoadipyl-CoA. (3S)-3-Hydroxyadipyl-CoA + NAD+ <=> 3-Oxoadipyl-CoA + NADH + H+ (R06941, EC 1.1.1.157). Catalysed by 3-hydroxybutyryl-CoA dehydrogenase: PTQ19_04090.
9) 3-Oxoadipyl-CoA => Succinyl-CoA. Reaction R00829. No gene is listed for this step.

[Further reactions]
trans-Cinnamate => cis-3-(3-Carboxyethenyl)-3,5-cyclohexadiene-1,2-diol. trans-Cinnamate + Oxygen + NADH + H+ <=> cis-3-(3-Carboxyethenyl)-3,5-cyclohexadiene-1,2-diol + NAD+ (R06783, EC 1.14.12.19). Catalysed by 3-phenylpropionate/trans-cinnamate dioxygenase ferredoxin component: PTQ19_08665.
Phenylpropanoate => cis-3-(Carboxy-ethyl)-3,5-cyclo-hexadiene-1,2-diol. Phenylpropanoate + Oxygen + NADH + H+ <=> cis-3-(Carboxy-ethyl)-3,5-cyclo-hexadiene-1,2-diol + NAD+ (R06782, EC 1.14.12.19). Catalysed by 3-phenylpropionate/trans-cinnamate dioxygenase ferredoxin component: PTQ19_08665.
Phenylacetyl-CoA => Phenylacetic acid. Phenylacetyl-CoA + H2O <=> Phenylacetic acid + CoA (R09840, EC 3.1.2.-). Catalysed by acyl-CoA thioesterase: paaI (PTQ19_04080).
Phenylpyruvate <=> L-Phenylalanine. L-Phenylalanine + 2-Oxoglutarate <=> Phenylpyruvate + L-Glutamate (R00694, EC 2.6.1.1, 2.6.1.9). Catalysed by aspartate aminotransferase: PTQ19_12455; histidinol-phosphate aminotransferase: PTQ19_09995, PTQ19_14900.
D-Phenylalanine => Phenylpyruvate. D-Phenylalanine + H2O + Quinone <=> Phenylpyruvate + Ammonia + Hydroquinone (R01374, EC 1.4.5.1). Catalysed by D-amino-acid dehydrogenase: PTQ19_00475.
2-Phenylacetamide => Phenylacetic acid. 2-Phenylacetamide + H2O <=> Phenylacetic acid + Ammonia (R02540, EC 3.5.1.4). Catalysed by amidase: PTQ19_04135.
